Organism: Miscanthus sinensis
Source: MapMan bin assignment (PLAZA 5.0)

Subgroup 1 (6):
Misin01G037600, Misin01G038200, Misin02G023000, Misin02G023600, Misin02G023800, Misin02G023900

Subgroup 2 (2):
Misin12G208100, Misin11G208700

Subgroup 3 (6):
Misin05G169600, Misin06G162300, Misin06G211400, Misin16G246700, Misin17G253900, MisinT208200

Non-catalytic regulator (4):
Misin03G143800, Misin04G161200, Misin07G321800, Misin13G088500

MapMan bin: Cell wall organisation > pectin > modification and degradation > polygalacturonase activities
Identifier: 21.3.5.1
Parent bin: Cell wall organisation > pectin > modification and degradation
Child terms with annotated genes: Cell wall organisation > pectin > modification and degradation > polygalacturonase activities > polygalacturonase (QRT2) (6); Cell wall organisation > pectin > modification and degradation > polygalacturonase activities > polygalacturonase (QRT3) (2); Cell wall organisation > pectin > modification and degradation > polygalacturonase activities > polygalacturonase (PGX1) (6); Cell wall organisation > pectin > modification and degradation > polygalacturonase activities > non-catalytic polygalacturonase regulator (4)
